Protoheme biosynthesis in Candidatus Sulfurimonas baltica

Class: Porphyrin-containing compound metabolism. Proteins placed by automatic annotation (unreviewed entries).

Sub-pathway: protoheme from protoporphyrin-IX
Step 1 of 1: protoporphyrin ferrochelatase (EC 4.98.1.1); coproporphyrin ferrochelatase (EC 4.99.1.9). Genes: hemH (HUE88_07635, A0A7S7RLY4)
  heme b + 2 H(+) = protoporphyrin IX + Fe(2+) [RHEA:22584]
  Fe-coproporphyrin III + 2 H(+) = coproporphyrin III + Fe(2+) [RHEA:49572]
